A KEGG organism pathway
Organism: Nodularia sphaerocarpa (Prokaryotes > Bacteria > Cyanobacteriota > Nodularia)
Derived from the reference map by orthology, which does not show that the pathway is active here.

Reactions:
* Plastoquinol + Oxidized plastocyanin => Plastoquinone + Reduced plastocyanin. Plastoquinol + 2 Oxidized plastocyanin + 2 H+ <=> Plastoquinone + 2 Reduced plastocyanin + 4 H+ (R03817, EC 7.1.1.6). Catalysed by cytochrome b6-f complex iron-sulfur subunit: petC_1 (BDGGKGIB_00458), petC1 (BDGGKGIB_00920), petC_2 (BDGGKGIB_01285).
* Plastoquinone + H2O => Plastoquinol + Oxygen. 2 H2O + 2 Plastoquinone + 4 hn <=> Oxygen + 2 Plastoquinol (R09503, EC 1.10.3.9). Catalysed by photosystem II P680 reaction center D1 protein: psbA2_1 (BDGGKGIB_00928), psbA2_2 (BDGGKGIB_01148), psbA2_3 (BDGGKGIB_02390), psbA2_4 (BDGGKGIB_04108), psbA2_5 (BDGGKGIB_04252); photosystem II P680 reaction center D2 protein: psbD_1 (BDGGKGIB_00594), psbD_2 (BDGGKGIB_03359).
* Reduced plastocyanin + Oxidized ferredoxin => Oxidized plastocyanin + Reduced ferredoxin. Reduced plastocyanin + Oxidized ferredoxin + hn <=> Oxidized plastocyanin + Reduced ferredoxin (R09542, EC 1.97.1.12). Catalysed by photosystem I P700 chlorophyll a apoprotein A1: psaA (BDGGKGIB_00114); photosystem I P700 chlorophyll a apoprotein A2: psaB1 (BDGGKGIB_00113); photosystem I iron-sulfur center: psaC (BDGGKGIB_00785).

Other genes on the map:
* psbB (BDGGKGIB_04267): Photosystem II CP47 reaction center protein [K02704]
* psbC (BDGGKGIB_00593): Photosystem II CP43 reaction center protein [K02705]
* psbE (BDGGKGIB_02412): Cytochrome b559 subunit alpha [K02707]
* psbF (BDGGKGIB_02411): Cytochrome b559 subunit beta [K02708]
* psbH (BDGGKGIB_03180): Photosystem II reaction center protein H [K02709]
* psbK (BDGGKGIB_01673): Photosystem II reaction center protein K [K02712]
* psbM (BDGGKGIB_01675): Photosystem II reaction center protein M [K02714]
* psbO (BDGGKGIB_02400): Photosystem II manganese-stabilizing polypeptide [K02716]
* BDGGKGIB_03697: hypothetical protein [K02717]
* psbT (BDGGKGIB_04266): Photosystem II reaction center protein T [K02718]
* psbU (BDGGKGIB_00691): Photosystem II 12 kDa extrinsic protein [K02719]
* psbV (BDGGKGIB_04066): Cytochrome c-550 [K02720]
* psbY (BDGGKGIB_03542): Photosystem II protein Y [K02723]
* psbZ (BDGGKGIB_02533): Photosystem II reaction center protein Z [K02724]
* BDGGKGIB_02193: Photosystem II lipoprotein Psb27 [K08902]
* BDGGKGIB_02254: Photosystem II reaction center Psb28 protein [K08903]
* psaD (BDGGKGIB_02582): Photosystem I reaction center subunit II [K02692]
* psaE (BDGGKGIB_02259): Photosystem I reaction center subunit IV [K02693]
* psaF (BDGGKGIB_00359): Photosystem I reaction center subunit III [K02694]
* psaJ (BDGGKGIB_00358): Photosystem I reaction center subunit IX [K02697]
* psaK_1 (BDGGKGIB_03258): Photosystem I reaction center subunit PsaK [K02698]
* psaK_2 (BDGGKGIB_04217): Photosystem I reaction center subunit PsaK [K02698]
* psaK_3 (BDGGKGIB_04218): Photosystem I reaction center subunit PsaK [K02698]
* psaL (BDGGKGIB_00357): Photosystem I reaction center subunit XI [K02699]
* psaM (BDGGKGIB_04504): Photosystem I reaction center subunit XII [K02700]
* psaX (BDGGKGIB_02453): Photosystem I 4.8 kDa protein [K02702]
* petA (BDGGKGIB_00921): Cytochrome f [K02634]
* petB_1 (BDGGKGIB_02497): Cytochrome b6 [K02635]
* petD (BDGGKGIB_02496): Cytochrome b6-f complex subunit 4 [K02637]
* petL (BDGGKGIB_01205): Cytochrome b6-f complex subunit 6 [K02642]
* petM (BDGGKGIB_02481): Cytochrome b6-f complex subunit 7 [K02643]
* petE (BDGGKGIB_04067): Plastocyanin [K02638]
* fdxH (BDGGKGIB_00166): Ferredoxin, heterocyst [K02639]
* BDGGKGIB_01112: Ferredoxin [K02639]
* BDGGKGIB_03152: Ferredoxin-1 [K02639]
* BDGGKGIB_03993: Ferredoxin-1 [K02639]
* petH (BDGGKGIB_03132): Ferredoxin--NADP reductase [K02641; EC 1.18.1.2]
* petJ_1 (BDGGKGIB_03579): Cytochrome c6 [K08906]
* petJ_2 (BDGGKGIB_03583): Cytochrome c6 [K08906]
* atpC (BDGGKGIB_01610): ATP synthase epsilon chain [K02114]
* atpD (BDGGKGIB_01609): ATP synthase subunit beta [K02112; EC 7.1.2.2, 7.2.2.1]
* atpG_2 (BDGGKGIB_01267): ATP synthase gamma chain [K02115]
* atpA (BDGGKGIB_01266): ATP synthase subunit alpha [K02111; EC 7.1.2.2, 7.2.2.1]
* atpH (BDGGKGIB_01265): ATP synthase subunit delta [K02113]
* atpG_1 (BDGGKGIB_01263): ATP synthase subunit b' [K02109]
* atpF (BDGGKGIB_01264): ATP synthase subunit b [K02109]
* atpE (BDGGKGIB_01262): ATP synthase subunit c [K02110]
* atpB (BDGGKGIB_01261): ATP synthase subunit a [K02108]

Compounds on the reference map, across all species:
H2O; ATP; NADPH; NADP+; Oxygen; ADP; Orthophosphate; Manganese; H+; Plastoquinone; Plastoquinol

This pathway is Photosynthesis - Nodularia sphaerocarpa.
KEGG pathway nsph00195
Class: Metabolism > Energy metabolism

Photosynthesis in green plants and specialized bacteria is the process of utilizing light energy to synthesize organic compounds from carbon dioxide and water. It consists of the light dependent part (light reaction) and the light independent part (dark reaction, carbon fixation). The light reaction takes place in thylakoid, a membrane-bound compartment inside chloroplasts and cyanobacteria. The light energy is used by photosystems I and II to generate proton motive force and reducing power (NADPH or NADH). The proton motive force is used by ATP synthase to generate ATP, essentially in the same way as the mitochondrial respiratory chain. The supplies of ATP and NAD(P)H are then used to fix carbon dioxide.

Modules complete in this genome:
* F-type ATPase, prokaryotes and chloroplasts (M00157)
* Photosystem II (M00161)
* Photosystem I (M00163)

Related pathways:
* Photosynthesis - antenna proteins; Carbon fixation by Calvin cycle
